Glycolysis in Mycetohabitans rhizoxinica HKI 454

Genome GCF_000198775.1 (Betaproteobacteria); 9 of 18 orthologous groups present.

- Glk, Glucokinase (COG0837; EC 2.7.1.2): RBRH_RS09670 (WP_041753765.1, 639 aa)
  D-glucose + ATP = D-glucose 6-phosphate + ADP + H(+)
- Pgi, Glucose-6-phosphate isomerase (COG0166; EC 5.3.1.9): RBRH_RS07080 (WP_041753567.1, 541 aa)
  alpha-D-glucose 6-phosphate = beta-D-fructose 6-phosphate
- RbsK, 6-phosphofructokinase, ribokinase family (COG0524; EC 2.7.1.11): RBRH_RS01495 (WP_013434118.1, 312 aa), RBRH_RS12935 (WP_013428482.1, 318 aa)
  beta-D-fructose 6-phosphate + ATP = beta-D-fructose 1,6-bisphosphate + ADP + H(+)
- Fba, Fructose bisphosphate aldolase, class II (COG0191; EC 4.1.2.13): RBRH_RS10190 (WP_013436164.1, 354 aa)
  beta-D-fructose 1,6-bisphosphate = D-glyceraldehyde 3-phosphate + dihydroxyacetone phosphate
- TpiA, Triosephosphate isomerase (COG0149; EC 5.3.1.1): RBRH_RS09095 (WP_041753727.1, 263 aa)
  D-glyceraldehyde 3-phosphate = dihydroxyacetone phosphate
- Pgk, 3-phosphoglycerate kinase (COG0126; EC 2.7.2.3): RBRH_RS10200 (WP_041753811.1, 404 aa)
  (2R)-3-phosphoglycerate + ATP = (2R)-3-phospho-glyceroyl phosphate + ADP
- GpmA, Phosphoglycerate mutase, BPG-dependent (COG0588; EC 5.4.2.11): RBRH_RS11265 (WP_041754525.1, 248 aa)
  (2R)-2-phosphoglycerate = (2R)-3-phosphoglycerate
- Eno, Enolase (COG0148; EC 4.2.1.11): RBRH_RS08195 (WP_013435700.1, 427 aa)
  (2R)-2-phosphoglycerate = phosphoenolpyruvate + H2O
- PykF, Pyruvate kinase (COG0469; EC 2.7.1.40): RBRH_RS10195 (WP_041753810.1, 478 aa)
  pyruvate + ATP = phosphoenolpyruvate + ADP + H(+)
Not found in this genome: Hxk (COG5026), OxdD (COG2140), PfkA (COG0205), Pfk2 (COG4809), Fba1 (COG3588), FbaB (COG1830), GapA (COG0057), GpmI (COG0696), ApgM (COG3635)
